A KEGG organism pathway
Organism: Naumovozyma castellii (Eukaryotes > Fungi > Ascomycetes > Saccharomycetes)
The steps and any description are KEGG's general ones. This genome's genes are matched to them by orthology.

## Reactions
- L-Cysteate => Taurine. L-Cysteate <=> Taurine + CO2 (R01682, EC 4.1.1.15). Catalysed by glutamate decarboxylase: NCAS0C00660 (NCAS_0C00660).
- L-Glutamate => 2-Oxoglutarate. L-Glutamate + NAD+ + H2O <=> 2-Oxoglutarate + Ammonia + NADH + H+ (R00243, EC 1.4.1.2). Catalysed by glutamate dehydrogenase: NCAS0D00390 (NCAS_0D00390).
- Taurine => 5-L-Glutamyl-taurine. (5-L-Glutamyl)-peptide + Taurine <=> Peptide + 5-L-Glutamyl-taurine (R01687, EC 2.3.2.2). Catalysed by gamma-glutamyltranspeptidase / glutathione hydrolase: NCAS0D03100 (NCAS_0D03100).
- 3-Sulfino-L-alanine => Hypotaurine. 3-Sulfino-L-alanine <=> Hypotaurine + CO2 (R02466, EC 4.1.1.15). Catalysed by glutamate decarboxylase: NCAS0C00660.

## Compounds on the reference map, across all species
Pyruvate; Acetyl-CoA; L-Glutamate; 2-Oxoglutarate; Acetate; L-Alanine; Acetaldehyde; Sulfite; L-Cysteine; Acetyl phosphate; Taurine; L-Cysteate; Hypotaurine; Sulfoacetaldehyde; 3-Sulfino-L-alanine; Cysteamine; Taurocyamine; N-Phosphotaurocyamine; Taurocholate; 2-Hydroxyethanesulfonate; 5-L-Glutamyl-taurine; Aminoacetaldehyde; Sulfoacetate; Sulfoacetyl-CoA

This pathway is Taurine and hypotaurine metabolism - Naumovozyma castellii.
KEGG pathway ncs00430
Class: Metabolism > Metabolism of other amino acids

## Related pathways
- Cysteine and methionine metabolism; Cyanoamino acid metabolism; Glutathione metabolism; Pyruvate metabolism; Sulfur metabolism
